IMP biosynthesis via de novo pathway in Trabulsiella odontotermitis

Class: Purine metabolism. Proteins placed by automatic annotation (unreviewed entries).

Sub-pathway: IMP from 5-formamido-1-(5-phospho-D-ribosyl)imidazole-4-carboxamide
Step 1 of 1: IMP cyclohydrolase (EC 3.5.4.10); phosphoribosylaminoimidazolecarboxamide formyltransferase (EC 2.1.2.3). Genes: purH (GM31_10345, A0A0L0GIP2)
  IMP + H2O = 5-formamido-1-(5-phospho-D-ribosyl)imidazole-4-carboxamide [RHEA:18445]
  (6R)-10-formyltetrahydrofolate + 5-amino-1-(5-phospho-beta-D-ribosyl)imidazole-4-carboxamide = 5-formamido-1-(5-phospho-D-ribosyl)imidazole-4-carboxamide + (6S)-5,6,7,8-tetrahydrofolate [RHEA:22192]

Sub-pathway: N(1)-(5-phospho-D-ribosyl)glycinamide from 5-phospho-alpha-D-ribose 1-diphosphate
Step 1 of 2: amidophosphoribosyltransferase (EC 2.4.2.14). Genes: purF (GM31_13030, A0A0L0GZU6)
  5-phospho-beta-D-ribosylamine + L-glutamate + diphosphate = 5-phospho-alpha-D-ribose 1-diphosphate + L-glutamine + H2O [RHEA:14905]
Step 2 of 2: phosphoribosylamine--glycine ligase (EC 6.3.4.13). Genes: purD (GM31_10340, A0A0L0GHW4)
  5-phospho-beta-D-ribosylamine + glycine + ATP = N(1)-(5-phospho-beta-D-ribosyl)glycinamide + ADP + phosphate + H(+) [RHEA:17453]

Sub-pathway: N(2)-formyl-N(1)-(5-phospho-D-ribosyl)glycinamide from N(1)-(5-phospho-D-ribosyl)glycinamide (10-formyl THF route)
Step 1 of 1: phosphoribosylglycinamide formyltransferase 1 (EC 2.1.2.2). Genes: purN (GM31_08800, A0A0L0GTE3)
  N(1)-(5-phospho-beta-D-ribosyl)glycinamide + (6R)-10-formyltetrahydrofolate = N(2)-formyl-N(1)-(5-phospho-beta-D-ribosyl)glycinamide + (6S)-5,6,7,8-tetrahydrofolate + H(+) [RHEA:15053]

Sub-pathway: N(2)-formyl-N(1)-(5-phospho-D-ribosyl)glycinamide from N(1)-(5-phospho-D-ribosyl)glycinamide (formate route)
Step 1 of 1: phosphoribosylglycinamide formyltransferase 2 (EC 6.3.1.21). Genes: purT (GM31_14965, A0A0L0H0S5)
  N(1)-(5-phospho-beta-D-ribosyl)glycinamide + formate + ATP = N(2)-formyl-N(1)-(5-phospho-beta-D-ribosyl)glycinamide + ADP + phosphate + H(+) [RHEA:24829]

Sub-pathway: 5-amino-1-(5-phospho-D-ribosyl)imidazole from N(2)-formyl-N(1)-(5-phospho-D-ribosyl)glycinamide
Step 1 of 2: phosphoribosylformylglycinamidine synthase (EC 6.3.5.3). Genes: purL (GM31_09075, A0A0L0GJ08)
  N(2)-formyl-N(1)-(5-phospho-beta-D-ribosyl)glycinamide + L-glutamine + ATP + H2O = 2-formamido-N(1)-(5-O-phospho-beta-D-ribosyl)acetamidine + L-glutamate + ADP + phosphate + H(+) [RHEA:17129]
Step 2 of 2: phosphoribosylformylglycinamidine cyclo-ligase (EC 6.3.3.1). Genes: purM (GM31_08795, A0A0L0GIV5)
  2-formamido-N(1)-(5-O-phospho-beta-D-ribosyl)acetamidine + ATP = 5-amino-1-(5-phospho-beta-D-ribosyl)imidazole + ADP + phosphate + H(+) [RHEA:23032]

Sub-pathway: 5-amino-1-(5-phospho-D-ribosyl)imidazole-4-carboxylate from 5-amino-1-(5-phospho-D-ribosyl)imidazole (N5-CAIR route)
Step 1 of 2: 5-(carboxyamino)imidazole ribonucleotide synthase (EC 6.3.4.18). Genes: purK (GM31_01700, A0A0L0GRQ1)
  5-amino-1-(5-phospho-beta-D-ribosyl)imidazole + hydrogencarbonate + ATP = 5-carboxyamino-1-(5-phospho-D-ribosyl)imidazole + ADP + phosphate + 2 H(+) [RHEA:19317]
Step 2 of 2: 5-(carboxyamino)imidazole ribonucleotide mutase (EC 5.4.99.18). Genes: purE (GM31_01695, A0A0L0GSA2)
  5-carboxyamino-1-(5-phospho-D-ribosyl)imidazole + H(+) = 5-amino-1-(5-phospho-D-ribosyl)imidazole-4-carboxylate [RHEA:13193]

Sub-pathway: 5-amino-1-(5-phospho-D-ribosyl)imidazole-4-carboxamide from 5-amino-1-(5-phospho-D-ribosyl)imidazole-4-carboxylate
Step 1 of 2: phosphoribosylaminoimidazolesuccinocarboxamide synthase (EC 6.3.2.6). Genes: purC (GM31_08715, A0A0L0GJB7)
  5-amino-1-(5-phospho-D-ribosyl)imidazole-4-carboxylate + L-aspartate + ATP = (2S)-2-[5-amino-1-(5-phospho-beta-D-ribosyl)imidazole-4-carboxamido]succinate + ADP + phosphate + 2 H(+) [RHEA:22628]
Step 2 of 2: adenylosuccinate lyase (EC 4.3.2.2). Genes: GM31_09385 (A0A0L0H0Z0)
  N(6)-(1,2-dicarboxyethyl)-AMP = fumarate + AMP [RHEA:16853]
  (2S)-2-[5-amino-1-(5-phospho-beta-D-ribosyl)imidazole-4-carboxamido]succinate = 5-amino-1-(5-phospho-beta-D-ribosyl)imidazole-4-carboxamide + fumarate [RHEA:23920]

Sub-pathway: formate from 10-formyl-5,6,7,8-tetrahydrofolate
Step 1 of 1: formyltetrahydrofolate deformylase (EC 3.5.1.10). Genes: purU (GM31_14120, A0A0L0GJ05)
  (6R)-10-formyltetrahydrofolate + H2O = (6S)-5,6,7,8-tetrahydrofolate + formate + H(+) [RHEA:19833]
